Valine degradation

Organism: Brassica oleracea
Source: Plant Reactome R-BOL-1119479; GO: L-valine catabolic process (GO:0006574)

Inferred computationally, by protein orthology, from the curated rice pathway; names of forms and residue numbers follow that pathway's proteins.

Part of: Amino acid catabolism

Steps in order:

1. Conversion of L-Val to KIV
Inputs: 2OG + L-Val
Outputs: KIV + L-Glu
Compartment: mitochondrial matrix
Catalysed by: Homologues of Branched-chain amino acid aminotransferase, branched-chain-amino-acid:2-oxoglutarate transaminase activity (EC 2.6.1.42)
Where:
  2OG = 2-oxoglutarate(2-)
  L-Val = L-valine zwitterion
  KIV = 3-methyl-2-oxobutanoate
  L-Glu = L-glutamate(1-)
  Homologues of Branched-chain amino acid aminotransferase = any of LOC106296007, LOC106332286, LOC106309460, LOC106296539, LOC106292635, LOC106295890, LOC106333274, LOC106342067, LOC106308229
Followed by: step 2

2. Conversion of KIV to ISB-CoA
Inputs: CoA-SH + KIV + NAD+
Outputs: CO2 + ISB-CoA + NADH
Compartment: mitochondrial matrix
Catalysed by: 2-oxoisovalerate dehydrogenase, obsolete branched-chain alpha-keto acid dehydrogenase activity (EC 1.2.1.25)
Where:
  CoA-SH = coenzyme A(4-)
  ISB-CoA = isobutyryl-CoA(4-)
  2-oxoisovalerate dehydrogenase = complex of Homologues of 2-oxoisovalerate dehydrogenase alpha subunit, LOC106336164
  Homologues of 2-oxoisovalerate dehydrogenase alpha subunit = any of LOC106328090, LOC106295683, LOC106308985
Followed by: step 3

3. Conversion of ISB-CoA to MACR-CoA
Inputs: FAD + ISB-CoA
Outputs: FADH2 + MACR-CoA
Compartment: mitochondrial matrix
Catalysed by: Bo3g129870, 3-methylbutanoyl-CoA dehydrogenase activity (EC 1.3.8.4)
Where:
  MACR-CoA = methacrylyl-CoA(4-)
Followed by: step 4

4. Conversion of MACR-CoA to 3-hydroxy-isobutyryl-CoA
Inputs: H2O + MACR-CoA
Outputs: 3-hydroxy-isobutyryl-CoA
Compartment: mitochondrial matrix
Catalysed by: LOC106307813, enoyl-CoA hydratase activity (EC 4.2.1.17)
Where:
  3-hydroxy-isobutyryl-CoA = 3-hydroxy-2-methylpropanoyl-CoA
Followed by: step 5

5. Conversion of 3-hydroxy-isobutyryl-CoA to 3-hydroxy-isobutyrate
Inputs: H2O + 3-hydroxy-isobutyryl-CoA
Outputs: 3-hydroxy-isobutyrate + CoA-SH
Compartment: mitochondrial matrix
Catalysed by: LOC106328945, 3-hydroxyisobutyryl-CoA hydrolase activity (EC 3.1.2.4)
Where:
  3-hydroxy-isobutyrate = 3-hydroxyisobutyric acid
Followed by: step 6

6. Conversion of 3-hydroxy-isobutyrate to methylmalonate-semialdehyde
Inputs: 3-hydroxy-isobutyrate + NAD+
Outputs: NADH + methylmalonate-semialdehyde
Compartment: mitochondrial matrix
Catalysed by: LOC106331744 [mitochondrial inner membrane], 3-hydroxyisobutyrate dehydrogenase activity (EC 1.1.1.31)
Where:
  methylmalonate-semialdehyde = (S)-methylmalonate semialdehyde
Followed by: step 7

7. Conversion of methylmalonate-semialdehyde to Propionyl-CoA
Inputs: methylmalonate-semialdehyde + CoA-SH + NAD+
Outputs: PROP-CoA + CO2 + NADH
Compartment: mitochondrial matrix
Catalysed by: LOC106319113, methylmalonate-semialdehyde dehydrogenase (acylating, NAD+) activity (EC 1.2.1.27)
Where:
  PROP-CoA = propionyl-CoA(4-)

Members (18): Bo3g129870, LOC106292635, LOC106295683, LOC106295890, LOC106296007, LOC106296539, LOC106307813, LOC106308229, LOC106308985, LOC106309460, LOC106319113, LOC106328090, LOC106328945, LOC106331744, LOC106332286, LOC106333274, LOC106336164, LOC106342067